Purine biosynthesis in Haematobacter massiliensis OT1

Genome GCF_004328555.1 (Alphaproteobacteria); 17 of 20 orthologous groups present.

- PurF, Glutamine phosphoribosylpyrophosphate amidotransferase (COG0034; EC 2.4.2.14): HmaOT1_RS05020 (WP_035713398.1, 489 aa)
  5-phospho-beta-D-ribosylamine + L-glutamate + diphosphate = 5-phospho-alpha-D-ribose 1-diphosphate + L-glutamine + H2O
- PurD, Phosphoribosylamine-glycine ligase (COG0151; EC 6.3.4.13): HmaOT1_RS10550 (WP_035714195.1, 420 aa)
  5-phospho-beta-D-ribosylamine + glycine + ATP = N(1)-(5-phospho-beta-D-ribosyl)glycinamide + ADP + phosphate + H(+)
- PurN, Folate-dependent phosphoribosylglycinamide formyltransferase (COG0299; EC 2.1.2.2): HmaOT1_RS04040 (WP_035707980.1, 202 aa)
  N(1)-(5-phospho-beta-D-ribosyl)glycinamide + (6R)-10-formyltetrahydrofolate = N(2)-formyl-N(1)-(5-phospho-beta-D-ribosyl)glycinamide + (6S)-5,6,7,8-tetrahydrofolate + H(+)
- PurU, Formyltetrahydrofolate hydrolase (COG0788; EC 3.5.1.10): HmaOT1_RS15295 (WP_035710507.1, 294 aa)
  (6R)-10-formyltetrahydrofolate + H2O = (6S)-5,6,7,8-tetrahydrofolate + formate + H(+)
- PurL1, Phosphoribosylformylglycinamidine (FGAM) synthase, synthetase domain (COG0046; EC 6.3.5.3): HmaOT1_RS05950 (WP_035713125.1, 720 aa)
  N(2)-formyl-N(1)-(5-phospho-beta-D-ribosyl)glycinamide + L-glutamine + ATP + H2O = 2-formamido-N(1)-(5-O-phospho-beta-D-ribosyl)acetamidine + L-glutamate + ADP + phosphate + H(+)
- PurL2, Phosphoribosylformylglycinamidine (FGAM) synthase, glutamine amidotransferase domain (COG0047; EC 6.3.5.3): HmaOT1_RS07620 (WP_035705615.1, 223 aa)
  N(2)-formyl-N(1)-(5-phospho-beta-D-ribosyl)glycinamide + L-glutamine + ATP + H2O = 2-formamido-N(1)-(5-O-phospho-beta-D-ribosyl)acetamidine + L-glutamate + ADP + phosphate + H(+)
- PurS, Phosphoribosylformylglycinamidine (FGAM) synthase, PurS subunit (COG1828; EC 6.3.5.3): HmaOT1_RS07610 (WP_035705609.1, 79 aa)
  N(2)-formyl-N(1)-(5-phospho-beta-D-ribosyl)glycinamide + L-glutamine + ATP + H2O = 2-formamido-N(1)-(5-O-phospho-beta-D-ribosyl)acetamidine + L-glutamate + ADP + phosphate + H(+)
- PurM, Phosphoribosylaminoimidazole (AIR) synthetase (COG0150; EC 6.3.3.1): HmaOT1_RS04035 (WP_035707977.1, 351 aa)
  2-formamido-N(1)-(5-O-phospho-beta-D-ribosyl)acetamidine + ATP = 5-amino-1-(5-phospho-beta-D-ribosyl)imidazole + ADP + phosphate + H(+)
- PurK, Phosphoribosylaminoimidazole carboxylase (NCAIR synthetase) (COG0026; EC 6.3.4.18): HmaOT1_RS04745 (WP_131389414.1, 358 aa)
  5-amino-1-(5-phospho-beta-D-ribosyl)imidazole + hydrogencarbonate + ATP = 5-carboxyamino-1-(5-phospho-D-ribosyl)imidazole + ADP + phosphate + 2 H(+)
- PurE, Phosphoribosylcarboxyaminoimidazole (NCAIR) mutase (COG0041; EC 5.4.99.18): HmaOT1_RS04750 (WP_035713296.1, 161 aa)
  5-carboxyamino-1-(5-phospho-D-ribosyl)imidazole + H(+) = 5-amino-1-(5-phospho-D-ribosyl)imidazole-4-carboxylate
- PurC, Phosphoribosylaminoimidazole-succinocarboxamide (SAICAR) synthase (COG0152; EC 6.3.2.6): HmaOT1_RS07605 (WP_035705606.1, 254 aa), HmaOT1_RS10125 (WP_035706689.1, 319 aa)
  5-amino-1-(5-phospho-D-ribosyl)imidazole-4-carboxylate + L-aspartate + ATP = (2S)-2-[5-amino-1-(5-phospho-beta-D-ribosyl)imidazole-4-carboxamido]succinate + ADP + phosphate + 2 H(+)
- PurB, Adenylosuccinate lyase (COG0015; EC 4.3.2.2): HmaOT1_RS05440 (WP_035713667.1, 435 aa), HmaOT1_RS17495 (WP_035711480.1, 437 aa)
  (1) N(6)-(1,2-dicarboxyethyl)-AMP = fumarate + AMP. (2) (2S)-2-[5-amino-1-(5-phospho-beta-D-ribosyl)imidazole-4-carboxamido]succinate = 5-amino-1-(5-phospho-beta-D-ribosyl)imidazole-4-carboxamide + fumarate
- PurH, Phosphoribosylaminoimidazolecarboxamide formyltransferase (AICAR transformylase) (COG0138; EC 2.1.2.3): HmaOT1_RS01945 (WP_035712696.1, 526 aa)
  (6R)-10-formyltetrahydrofolate + 5-amino-1-(5-phospho-beta-D-ribosyl)imidazole-4-carboxamide = 5-formamido-1-(5-phospho-D-ribosyl)imidazole-4-carboxamide + (6S)-5,6,7,8-tetrahydrofolate
- PurA, Adenylosuccinate synthase (COG0104; EC 6.3.4.4): HmaOT1_RS09490 (WP_035706416.1, 430 aa)
  IMP + L-aspartate + GTP = N(6)-(1,2-dicarboxyethyl)-AMP + GDP + phosphate + 2 H(+)
- GuaB, IMP dehydrogenase/GMP reductase (COG0516; EC 1.1.1.205): HmaOT1_RS06455 (WP_035712872.1, 482 aa)
  IMP + NAD(+) + H2O = XMP + NADH + H(+)
- GuaA1, GMP synthase, glutamine amidotransferase domain (COG0518; EC 6.3.5.2): HmaOT1_RS07965 (WP_035705771.1, 521 aa), HmaOT1_RS09540 (WP_035706437.1, 230 aa)
  XMP + L-glutamine + ATP + H2O = GMP + L-glutamate + AMP + diphosphate + 2 H(+)
- GuaA2, GMP synthase, PP-ATPase domain/subunit (COG0519; EC 6.3.5.2): HmaOT1_RS07965 (WP_035705771.1, 521 aa)
  XMP + L-glutamine + ATP + H2O = GMP + L-glutamate + AMP + diphosphate + 2 H(+)
Not found in this genome: PurT (COG0027), PurP (COG1759), PurO (COG3363)
